AGORA2 Mesorhizobium loti MAFF303099: Reactions with no subsystem
Organism: Mesorhizobium loti MAFF303099
1 reaction.

1. biomass450
   0.0030965 10-Formyltetrahydrofolate + 0.0030965 2-Demethylmenaquinone 8 + 0.0030965 5-Methyltetrahydrofolate + 0.0030965 acyl carrier protein + 0.025011 Peptidoglycan polymer (n subunits) + 0.0030965 Adenosylcobalamin + 0.42793 L-alanine + 0.0030965 S-Adenosyl-L-methionine + 0.2467 L-arginine + 0.20083 L-asparagine + 0.20083 L-aspartate + 40.1102 ATP + 0.0030965 calcium(2+) + 0.0030965 Chloride + 0.010648 cardiolipin (tetraoctadecanoyl, n-C18:0) + 0.010648 cardiolipin (14-methyl-hexadecanoyl, anteiso-C17) + 0.010648 cardiolipin (15-methyl-hexadecanoyl, iso-C17) + 0.0030965 CoA + 0.0030965 Co2+ + 0.025011 core oligosaccharide lipid A + 0.084104 CTP + 0.0030965 Cu2+ + 0.076146 L-cysteine + 0.012011 dATP + 0.020026 dCTP + 0.020026 dGTP + DNA replication + 0.02504 dTDP-L-rhamnose + 0.012011 dTTP + 0.0030965 FAD + 0.0030965 Fe2+ + 0.0030965 Fe3+ + 0.21909 L-glutamine + 0.21909 L-glutamate + 0.50987 Glycine + 0.0030965 Reduced glutathione + 0.13541 GTP + 35.5403 H2O + 0.079264 L-histidine + 0.2418 L-isoleucine + 0.0030965 potassium + 0.02504 KDO(2)-lipid IV(A) with laurate + 0.37539 L-leucine + 0.28544 L-lysine + 0.1278 L-methionine + 0.0030965 magnesium + 0.0030965 Mn2+ + 0.0030965 Menaquinone 8 + 0.0030965 NAD+ + 0.0030965 NADP+ + 0.010648 phosphatidylethanolamine (dioctadecanoyl, n-C18:0) + 0.010648 Phosphatidylethanolamine (14-methyl-hexadecanoyl, anteiso-C17) + 0.010648 Phosphatidylethanolamine (15-methyl-hexadecanoyl, iso-C17) + 0.010648 Phosphatidylglycerol (dioctadecanoyl, n-C18:0) + 0.010648 Phosphatidylglycerol (14-methyl-hexadecanoyl, anteiso-C17) + 0.010648 Phosphatidylglycerol (15-methyl-hexadecanoyl, iso-C17) + 0.15452 L-phenylalanine + 0.0030965 Protoheme + 0.18435 L-proline + Protein biosynthesis + 0.0030965 Putrescine + 0.0030965 Pyridoxal 5-phosphate + 0.0030965 Ubiquinone-8 + 0.0030965 Riboflavin + RNA transcription + 0.17946 L-serine + 0.0030965 Siroheme + 0.0030965 sulfate + 0.0030965 Spermidine + 0.0030965 5,6,7,8-Tetrahydrofolate + 0.0030965 Thiamine diphosphate + 0.21107 L-threonine + 0.047202 L-tryptophan + 0.12068 L-tyrosine + 0.025011 Undecaprenyl diphosphate + 0.090832 UTP + 0.35223 L-valine + 0.0030965 Zinc => 0.025011 Peptidoglycan polymer (n-1 subunits) + 40 ADP + 0.0030965 apoprotein + Produced biomass + 0.0030965 Cobinamide + 0.0030965 5,6-Dimethylbenzimidazole + 40 H+ + 39.9969 phosphate + 0.48459 Diphosphate  (cytoplasm)